Beta-ketoadipate pathway in Comamonas aquatica DA1877

Class: Aromatic compound metabolism. Proteins placed by automatic annotation (unreviewed entries).

Sub-pathway: 5-oxo-4,5-dihydro-2-furylacetate from catechol
Step 1 of 3: catechol 1,2-dioxygenase (EC 1.13.11.1). Genes: AX13_08205 (A0A014NHX8)
  catechol + O2 = cis,cis-muconate + 2 H(+) [RHEA:23852]
Step 3 of 3: muconolactone Delta-isomerase (EC 5.3.3.4). Genes: AX13_08195 (A0A014MB77)
  (S)-muconolactone = (4,5-dihydro-5-oxofuran-2-yl)-acetate [RHEA:12348]
